CDP-diacylglycerol biosynthesis in Francisella uliginis

Class: Phospholipid metabolism. Proteins placed by automatic annotation (unreviewed entries).

Sub-pathway: CDP-diacylglycerol from sn-glycerol 3-phosphate
Step 3 of 3: phosphatidate cytidylyltransferase (EC 2.7.7.41). Genes: F7310_01220 (A0A1L4BQC9)
  a 1,2-diacyl-sn-glycero-3-phosphate + CTP + H(+) = a CDP-1,2-diacyl-sn-glycerol + diphosphate [RHEA:16229]
